Organism: Oryza sativa Kitaake
Source: MapMan bin assignment (PLAZA 5.0)

Double-strand break kinase (1):
OsKitaake01g005200

Regulator (2):
OsKitaake02g230400, OsKitaake06g109100

Checkpoint activation (7):
OsKitaake06g021500, OsKitaake03g174600, OsKitaake04g203500, OsKitaake11g060700, OsKitaake06g288400, OsKitaake02g023500, OsKitaake03g106600

MapMan bin: DNA damage response > DNA damage sensing and signalling
Identifier: 14.1
Parent bin: DNA damage response
Child terms with annotated genes: DNA damage response > DNA damage sensing and signalling > DNA double-strand break response kinase (ATM) (1); DNA damage response > DNA damage sensing and signalling > DNA damage response regulator (SOG1) (2); DNA damage response > DNA damage sensing and signalling > DNA damage checkpoint activation (7)
